UDP-N-acetyl-alpha-D-glucosamine biosynthesis in Methylocystis bryophila

Class: Nucleotide-sugar biosynthesis. Proteins placed by automatic annotation (unreviewed entries).

Sub-pathway: UDP-N-acetyl-alpha-D-glucosamine from N-acetyl-alpha-D-glucosamine 1-phosphate
Step 1 of 1: UDP-N-acetylglucosamine diphosphorylase (EC 2.7.7.23); glucosamine-1-phosphate N-acetyltransferase (EC 2.3.1.157). Genes: glmU (B1812_10425, A0A1W6N153)
  N-acetyl-alpha-D-glucosamine 1-phosphate + UTP + H(+) = UDP-N-acetyl-alpha-D-glucosamine + diphosphate [RHEA:13509]
  alpha-D-glucosamine 1-phosphate + acetyl-CoA = N-acetyl-alpha-D-glucosamine 1-phosphate + CoA + H(+) [RHEA:13725]
